A KEGG organism pathway
Organism: Amycolatopsis mediterranei S699 (Prokaryotes > Bacteria > Actinomycetota > Amycolatopsis)
Projected from a reference pathway through KEGG orthologs, so not all of it need apply to this organism.

Genes
- RAM_21175: neuraminidase [K01186; EC 3.2.1.18]
- RAM_15915: beta-galactosidase [K01190; EC 3.2.1.23]
- RAM_23105: beta-galactosidase [K01190; EC 3.2.1.23]
- RAM_23405: beta-galactosidase [K01190; EC 3.2.1.23]
- RAM_29185: beta-galactosidase [K01190; EC 3.2.1.23]
- RAM_40230: beta-galactosidase [K01190; EC 3.2.1.23]
- RAM_16855: beta-N-acetylhexosaminidase [K12373; EC 3.2.1.52]
- RAM_25800: beta-N-acetylhexosaminidase [K12373; EC 3.2.1.52]
- RAM_31120: beta-N-acetylhexosaminidase [K12373; EC 3.2.1.52]
- RAM_34245: beta-N-acetylhexosaminidase [K12373; EC 3.2.1.52]
- RAM_42445: beta-N-acetylhexosaminidase [K12373; EC 3.2.1.52]
- RAM_19070: beta-mannosidase [K01192; EC 3.2.1.25]
- RAM_07780: alpha-L-fucosidase [K01206; EC 3.2.1.51]
- RAM_15730: alpha-L-fucosidase [K01206; EC 3.2.1.51]
- RAM_16740: alpha-L-fucosidase [K01206; EC 3.2.1.51]
- RAM_26630: alpha-L-fucosidase [K01206; EC 3.2.1.51]
- RAM_20310: large protein [K15923; EC 3.2.1.51]
- RAM_43025: glucosylceramidase [K01201; EC 3.2.1.45]

The pathway described above: Other glycan degradation - Amycolatopsis mediterranei S699
KEGG pathway amn00511
Class: Metabolism > Glycan biosynthesis and metabolism
